EMBL GEMs Marinobacterium jannaschii DSM 6295: genome-scale metabolic model of Marinobacterium jannaschii DSM 6295
Built automatically with CarveMe from the RefSeq genome (Machado et al. 2018, PMID 30192979).

The model has 1628 reactions, 1148 metabolites and 939 genes. Metabolites by compartment: cytosol 839, periplasm 184, extracellular space 125.
The model file names no subsystems; reactions are grouped by the subsystem or pathway that their identifiers have in BiGG, VMH, KEGG or MetaCyc, so a group may be only a fragment of its pathway.

Subsystems (reactions, genes):
- Transport, Inner Membrane: 135, 83
- Cofactor and Prosthetic Group Biosynthesis: 132, 135
- Exchange and demand reactions: 130, 0
- Glycerophospholipid metabolism: 126, 19
- Cell Envelope Biosynthesis: 99, 38
- Nucleotide Salvage Pathway: 88, 67
- Transport, Outer Membrane Porin: 71, 5
- Alternate Carbon Metabolism: 61, 69
- Membrane Lipid Metabolism: 50, 32
- Arginine and proline metabolism: 46, 48
- Transport: 44, 57
- Murein Recycling: 29, 19
- Transport, extracellular: 28, 26
- Oxidative Phosphorylation: 28, 43
- Reactions with no subsystem: 25, 21
- PHAs Metabolism: 24, 2
- Purine and Pyrimidine Biosynthesis: 23, 27
- Valine, leucine, and isoleucine metabolism: 21, 16
- Tyrosine, Tryptophan, and Phenylalanine Metabolism: 20, 28
- Inorganic Ion Transport and Metabolism: 20, 26
- Transport, Outer Membrane: 19, 8
- Lipopolysaccharide Biosynthesis / Recycling: 19, 14
- Methionine Metabolism: 17, 13
- Glycolysis / Gluconeogenesis: 17, 21
- Lysine metabolism: 16, 10
- Histidine metabolism: 16, 20
- Citric Acid Cycle: 13, 19
- Cysteine Metabolism: 12, 20
- Threonine and Lysine Metabolism: 12, 22
- Folate Metabolism: 12, 14
- Alanine and Aspartate Metabolism: 11, 20
- Glycine and Serine Metabolism: 11, 17
- Murein Biosynthesis: 11, 8
- Amino acids and related molecules: 10, 5
- Pyruvate metabolism: 9, 16
- Nitrogen metabolism: 9, 13
- Aromatic Compound degradation: 7, 2
- Valine, leucine and isoleucine degradation: 7, 6
- Anaplerotic Reactions: 7, 7
- Tyrosine metabolism: 6, 6
- Aromatic Compounds Degradation, B Ketoadipate pathway: 6, 3
- 4 hydroxyphenylacetate catabolism: 6, 4
- Lipids: 6, 1
- Vitamins and Cofactor Biosynthesis: 6, 3
- Methylglyoxal Metabolism: 6, 7
- Sterol Biosynthesis: 6, 3
- Pentose phosphate pathway: 6, 5
- Carbohydrates and related molecules: 5, 2
- Fatty acid activation: 5, 3
- Glutamate metabolism: 5, 7
- Glyoxylate Metabolism: 5, 3
- Aromatic Compounds Degradation, Toluene Pathway: 4, 3
- TCA cycle: 4, 5
- Energy Metabolism: 4, 4
- Glyoxylate and dicarboxylate metabolism: 4, 5
- Glycine, serine, alanine, and threonine metabolism: 4, 4
- NAD Metabolism: 4, 3
- Aromatic Acid Breakdown: 3, 2
- Fatty Acid Degradation: 3, 4
- Nucleotides and nucleic acids: 3, 2
- Lysine biosynthesis: 3, 2
- Amino Acid Metabolism: 3, 4
- Glycine, serine and threonine metabolism: 3, 3
- Nucleotides: 3, 3
- Folate biosynthesis: 3, 2
- Fatty Acid Metabolism: 3, 0
- Fructose and mannose metabolism: 3, 2
- Central Metabolism: 3, 4
- Propanoate metabolism: 2, 3
- Glycerolipid metabolism: 2, 4
- Redox Metabolism: 2, 1
- Sulfur metabolism: 2, 1
- Alternate Carbon and Nitrogen source, Amines and Polyamines Metabolism: 2, 3
- Other Amino Acid Metabolism: 2, 3
- Pyrimidine metabolism: 2, 1
- Pyrimidine catabolism: 2, 1
- Riboflavin metabolism: 2, 4
- Phosphate and sulfur: 2, 1
- Galactose metabolism: 2, 0
- Putative Transporters: 2, 1
- Oxidoreduction of electron transfer metabolites: 2, 14
- Biomass and maintenance functions: 2, 3
- Gluconeogenesis: 2, 2
- Respiration: 2, 2
- Benzoate degradation: 1, 3
- Urea cycle and metabolism of amino groups: 1, 1
- Coenzymes and prosthetic groups: 1, 0
- IMP Biosynthesis: 1, 2
- Stickland Reaction: 1, 1
- Phenylalanine, tyrosine and tryptophan biosynthesis: 1, 2
- Respiratory chain: 1, 0
- Starch and sucrose metabolism: 1, 0
- ROS Detoxification: 1, 1
- Transport, ABC system: 1, 6
- Phenylacetyl-CoA pathway: 1, 4
- Methane metabolism: 1, 2
- Iron uptake and metabolism: 1, 2
- Membrane bioenergetics: 1, 1
- Photosynthesis: 1, 0
- One carbon pool by folate: 1, 1
- Glutathione metabolism: 1, 1
- Butanoate metabolism: 1, 2
- Terpenoid backbone biosynthesis: 1, 1
- Channel-type facilitator: 1, 1
- Inositol phosphate metabolism: 1, 0
- 1 2 Propanediol Catabolism: 1, 1
- Inositol Metabolism: 1, 1
- Other: 1, 0
- Nitrite metabolism: 1, 1
- Phenylalanine metabolism: 1, 5
- Pentose and glucuronate interconversions: 1, 0
- Secondary transporters: 1, 0
- Cofactor Metabolism: 1, 0
- Alanine, aspartate and glutamate metabolism: 1, 1
- SUCC transport: 1, 1
- Lipopolysaccharide biosynthesis: 1, 1
- Cofactor and Prosthetic Group Metabolism: 1, 2
- ATP-driven transport: 1, 5
- Tryptophan metabolism: 1, 4
- Aminosugar metabolism: 1, 1

Biomass reaction Biomass reaction: 0.000215957 10-Formyltetrahydrofolate + 0.497466 L-Alanine + 0.000215957 S-Adenosyl-L-methionine + 0.286451 L-Arginine + 0.233442 L-Asparagine + 0.233442 L-Aspartate + 52.4155 ATP + 0.00504062 Calcium + 0.00504062 Chloride + 0.000557809 Coenzyme A + 9.68419e-05 Co2+ + 0.129292 CTP + 0.000686609 Cu2+ + 0.0886878 L-Cysteine + 0.0253397 DATP + 0.0261638 DCTP + 0.0261638 DGTP + 0.0253397 DTTP + 0.000215957 Flavin adenine dinucleotide oxidized + 0.00650293 Fe2+ + 0.00756142 Fe3+ + 0.254849 L-Glutamine + 0.254849 L-Glutamate + 0.59329 Glycine + 0.208303 GTP + 47.0666 H2O + 0.0917461 L-Histidine + 0.281354 L-Isoleucine + 0.189029 Potassium + 0.436303 L-Leucine + 0.332324 L-Lysine + 0.148832 L-Methionine + 0.00840103 Magnesium + 0.000215957 5,10-Methylenetetrahydrofolate + 0.000669178 Mn2+ + 9.68419e-05 Menaquinol 8 + 0.00177318 Nicotinamide adenine dinucleotide + 0.000432883 Nicotinamide adenine dinucleotide phosphate + 0.179414 L-Phenylalanine + 0.214074 L-Proline + 0.000215957 Pyridoxal 5'-phosphate + 0.000215957 Riboflavin + 0.208977 L-Serine + 0.004201 Sulfate + 0.000215957 5,6,7,8-Tetrahydrofolate + 0.000215957 Thiamine diphosphate + 0.245675 L-Threonine + 0.0550478 L-Tryptophan + 0.133541 L-Tyrosine + 0.0968419 Undecaprenyl-diphospho-N-acetylmuramoyl-(N-acetylglucosamine)-L-ala-D-glu-meso-2,6-diaminopimeloyl-D-ala-D-ala + 0.139553 UTP + 0.409798 L-Valine + 0.000330231 Zinc => 52.2462 ADP + 52.2462 H+ + 52.242 Phosphate + 0.749462 Diphosphate